Organism: Zea mays Oh43
Source: MaizeGDB_E2P2_Oh43 E2P2 pathway table (computationally predicted pathway/genome database)

Steps:
1. 1-18:1-2-16:0-monogalactosyldiacylglycerol + dioxygen + 2 reduced ferredoxin [iron-sulfur] cluster + 2 H+ => 1-18:2-2-16:0-monogalactosyldiacylglycerol + 2 H2O + 2 oxidized ferredoxin [iron-sulfur] cluster (EC 1.14.19.23)
   enzyme: acyl-lipid (n+3)-(Z)-desaturase (ferredoxin), encoded by Zm00039ab041550
2. 1-18:2-2-16:0-monogalactosyldiacylglycerol + dioxygen + 2 reduced ferredoxin [iron-sulfur] cluster + 2 H+ => 1-18:3-2-16:0-monogalactosyldiacylglycerol + 2 H2O + 2 oxidized ferredoxin [iron-sulfur] cluster (EC 1.14.19.35)
   enzyme: sn-2 acyl-lipid omega-3 desaturase (ferredoxin), encoded by Zm00039ab013770, Zm00039ab112620, Zm00039ab404900
3. 1-18:3-2-16:0-monogalactosyldiacylglycerol + dioxygen + 2 reduced ferredoxin [iron-sulfur] cluster + 2 H+ => 1-18:3-2-16:1-monogalactosyldiacylglycerol + 2 H2O + 2 oxidized ferredoxin [iron-sulfur] cluster (EC 1.14.19.42)
   no enzyme is linked to this step in the database
4. 1-18:2-2-16:0-monogalactosyldiacylglycerol + dioxygen + 2 reduced ferredoxin [iron-sulfur] cluster + 2 H+ => 1-18:2-2-16:1-monogalactosyldiacylglycerol + 2 H2O + 2 oxidized ferredoxin [iron-sulfur] cluster (EC 1.14.19.42)
   no enzyme is linked to this step in the database
   follows step 1
5. 1-18:1-2-16:0-monogalactosyldiacylglycerol + dioxygen + 2 reduced ferredoxin [iron-sulfur] cluster + 2 H+ => 1-18:1-2-16:1-monogalactosyldiacylglycerol + 2 H2O + 2 oxidized ferredoxin [iron-sulfur] cluster (EC 1.14.19.42)
   no enzyme is linked to this step in the database
6. 1-18:1-2-16:1-monogalactosyldiacylglycerol + dioxygen + 2 reduced ferredoxin [iron-sulfur] cluster + 2 H+ => 1-18:2-2-16:1-monogalactosyldiacylglycerol + 2 H2O + 2 oxidized ferredoxin [iron-sulfur] cluster (EC 1.14.19.23)
   no enzyme is linked to this step in the database
7. 1-18:2-2-16:1-monogalactosyldiacylglycerol + dioxygen + 2 reduced ferredoxin [iron-sulfur] cluster + 2 H+ => 1-18:3-2-16:1-monogalactosyldiacylglycerol + 2 H2O + 2 oxidized ferredoxin [iron-sulfur] cluster (EC 1.14.19.35)
   no enzyme is linked to this step in the database
   follows step 4
8. 1-18:3-2-16:1-monogalactosyldiacylglycerol + dioxygen + 2 reduced ferredoxin [iron-sulfur] cluster + 2 H+ => 1-18:3-2-16:2-monogalactosyldiacylglycerol + 2 H2O + 2 oxidized ferredoxin [iron-sulfur] cluster (EC 1.14.19.23)
   no enzyme is linked to this step in the database
   follows step 3
9. 1-18:1-2-16:1-monogalactosyldiacylglycerol + dioxygen + 2 reduced ferredoxin [iron-sulfur] cluster + 2 H+ => 1-18:1-2-16:2-monogalactosyldiacylglycerol + 2 H2O + 2 oxidized ferredoxin [iron-sulfur] cluster (EC 1.14.19.23)
   no enzyme is linked to this step in the database
   follows step 5
10. 1-18:1-2-16:2-monogalactosyldiacylglycerol + dioxygen + 2 reduced ferredoxin [iron-sulfur] cluster + 2 H+ => 1-18:2-2-16:2-monogalactosyldiacylglycerol + 2 H2O + 2 oxidized ferredoxin [iron-sulfur] cluster (EC 1.14.19.23)
   no enzyme is linked to this step in the database
11. 1-18:2-2-16:2-monogalactosyldiacylglycerol + dioxygen + 2 reduced ferredoxin [iron-sulfur] cluster + 2 H+ => 1-18:3-2-16:2-monogalactosyldiacylglycerol + 2 H2O + 2 oxidized ferredoxin [iron-sulfur] cluster (EC 1.14.19.35)
   no enzyme is linked to this step in the database
12. 1-18:3-2-16:2-monogalactosyldiacylglycerol + dioxygen + 2 reduced ferredoxin [iron-sulfur] cluster + 2 H+ => 1-18:3-2-16:3-monogalactosyldiacylglycerol + 2 H2O + 2 oxidized ferredoxin [iron-sulfur] cluster (EC 1.14.19.35)
   no enzyme is linked to this step in the database
   follows step 8
13. 1-18:1-2-16:2-monogalactosyldiacylglycerol + dioxygen + 2 reduced ferredoxin [iron-sulfur] cluster + 2 H+ => 1-18:1-2-16:3-monogalactosyldiacylglycerol + 2 H2O + 2 oxidized ferredoxin [iron-sulfur] cluster (EC 1.14.19.35)
   no enzyme is linked to this step in the database
   follows step 9
14. 1-18:1-2-16:3-monogalactosyldiacylglycerol + dioxygen + 2 reduced ferredoxin [iron-sulfur] cluster + 2 H+ => 1-18:2-2-16:3-monogalactosyldiacylglycerol + 2 H2O + 2 oxidized ferredoxin [iron-sulfur] cluster (EC 1.14.19.23)
   no enzyme is linked to this step in the database
15. 1-18:2-2-16:1-monogalactosyldiacylglycerol + dioxygen + 2 reduced ferredoxin [iron-sulfur] cluster + 2 H+ => 1-18:2-2-16:2-monogalactosyldiacylglycerol + 2 H2O + 2 oxidized ferredoxin [iron-sulfur] cluster (EC 1.14.19.23)
   no enzyme is linked to this step in the database
   follows step 4
16. 1-18:2-2-16:2-monogalactosyldiacylglycerol + dioxygen + 2 reduced ferredoxin [iron-sulfur] cluster + 2 H+ => 1-18:2-2-16:3-monogalactosyldiacylglycerol + 2 H2O + 2 oxidized ferredoxin [iron-sulfur] cluster (EC 1.14.19.35)
   no enzyme is linked to this step in the database
   follows step 10
17. 1-18:2-2-16:3-monogalactosyldiacylglycerol + dioxygen + 2 reduced ferredoxin [iron-sulfur] cluster + 2 H+ => 1-18:3-2-16:3-monogalactosyldiacylglycerol + 2 H2O + 2 oxidized ferredoxin [iron-sulfur] cluster (EC 1.14.19.35)
   no enzyme is linked to this step in the database
   follows step 14
18. 1-18:2-2-18:2-monogalactosyldiacylglycerol + dioxygen + 2 reduced ferredoxin [iron-sulfur] cluster + 2 H+ => 1-18:3-2-18:2-monogalactosyldiacylglycerol + 2 H2O + 2 oxidized ferredoxin [iron-sulfur] cluster (EC 1.14.19.35)
   no enzyme is linked to this step in the database
19. 1-18:3-2-18:2-monogalactosyldiacylglycerol + dioxygen + 2 reduced ferredoxin [iron-sulfur] cluster + 2 H+ => 1-18:3-2-18:3-monogalactosyldiacylglycerol + 2 H2O + 2 oxidized ferredoxin [iron-sulfur] cluster (EC 1.14.99.35)
   no enzyme is linked to this step in the database
20. 1-18:2-2-18:2-monogalactosyldiacylglycerol + dioxygen + 2 reduced ferredoxin [iron-sulfur] cluster + 2 H+ => 1-18:2-2-18:3-monogalactosyldiacylglycerol + 2 H2O + 2 oxidized ferredoxin [iron-sulfur] cluster (EC 1.14.19.35)
   no enzyme is linked to this step in the database
21. 1-18:2-2-18:3-monogalactosyldiacylglycerol + dioxygen + 2 reduced ferredoxin [iron-sulfur] cluster + 2 H+ => 1-18:3-2-18:3-monogalactosyldiacylglycerol + 2 H2O + 2 oxidized ferredoxin [iron-sulfur] cluster (EC 1.14.19.35)
   no enzyme is linked to this step in the database
22. 1-18:1-2-16:0-digalactosyldiacylglycerol + dioxygen + 2 reduced ferredoxin [iron-sulfur] cluster + 2 H+ => 1-18:2-2-16:0-digalactosyldiacylglycerol + 2 H2O + 2 oxidized ferredoxin [iron-sulfur] cluster (EC 1.14.19.23)
   no enzyme is linked to this step in the database
23. 1-18:2-2-16:0-digalactosyldiacylglycerol + dioxygen + a reduced two electron carrier => 1-18:3-2-16:0-digalactosyldiacylglycerol + 2 H2O + an oxidized electron carrier (EC 1.14.19.35)
   no enzyme is linked to this step in the database
24. 1-18:2-2-18:2-digalactosyldiacylglycerol + dioxygen + 2 reduced ferredoxin [iron-sulfur] cluster + 2 H+ => 1-18:2-2-18:3-digalactosyldiacylglycerol + 2 H2O + 2 oxidized ferredoxin [iron-sulfur] cluster (EC 1.14.19.35)
   no enzyme is linked to this step in the database
25. 1-18:2-2-18:3-digalactosyldiacylglycerol + dioxygen + 2 reduced ferredoxin [iron-sulfur] cluster + 2 H+ => 1-18:3-2-18:3-digalactosyldiacylglycerol + 2 H2O + 2 oxidized ferredoxin [iron-sulfur] cluster (EC 1.14.19.35)
   no enzyme is linked to this step in the database
26. 1-18:2-2-18:2-digalactosyldiacylglycerol + dioxygen + 2 reduced ferredoxin [iron-sulfur] cluster + 2 H+ => 1-18:3-2-18:2-digalactosyldiacylglycerol + 2 H2O + 2 oxidized ferredoxin [iron-sulfur] cluster (EC 1.14.19.35)
   no enzyme is linked to this step in the database
27. 1-18:3-2-18:2-digalactosyldiacylglycerol + dioxygen + 2 reduced ferredoxin [iron-sulfur] cluster + 2 H+ => 1-18:3-2-18:3-digalactosyldiacylglycerol + 2 H2O + 2 oxidized ferredoxin [iron-sulfur] cluster (EC 1.14.19.35)
   no enzyme is linked to this step in the database
28. 1-16:0-2-18:2-digalactosyldiacylglycerol + dioxygen + 2 reduced ferredoxin [iron-sulfur] cluster + 2 H+ => 1-16:0-2-18:3-digalactosyldiacylglycerol + 2 H2O + 2 oxidized ferredoxin [iron-sulfur] cluster (EC 1.14.19.35)
   no enzyme is linked to this step in the database

Genes (4): Zm00039ab041550, Zm00039ab013770, Zm00039ab112620, Zm00039ab404900

This is the pathway glycolipid desaturation

Identifier: PWY-782
Synonyms: fatty acid desaturation; polyunsaturated glycolipid biosynthesis
Pathway class: Glycolipid Biosynthesis
Linked pathways: 1-18:2-2-18:2-monogalactosyldiacylglycerol -> galactolipid biosynthesis I; 1-16:0-2-18:2-digalactosyldiacylglycerol -> galactolipid biosynthesis I; 1-18:1-2-16:0-digalactosyldiacylglycerol -> galactolipid biosynthesis I; 1-18:2-2-18:2-digalactosyldiacylglycerol -> galactolipid biosynthesis I; 1-18:1-2-16:0-monogalactosyldiacylglycerol -> galactolipid biosynthesis I
Evidence in the reference record: computational

Summary (from the reference record of this pathway):
Fatty acids constitute a major component of plant membranes in the form of glycerolipids, mainly phosphoglycerolipids and glycosylglycerolipids. The majority of them have C16 or C18 carbon chains and are attached to the sn-1 and sn-2 positions of the glycerol backbone. In Arabidopsis, the major fatty acids are C16:0, C16:1, C16:2, C16:3, C18:1, C18:2, and C18:3. Unsaturated fatty acids are significant to membrane functions such as photosynthesis and cold tolerance. C16:3 and C18:3 together make up more than 90% of the fatty acid content of monogalactosyldiacylglycerol (MGDG), a major glycosylglycerolipid of leaf chloroplast membranes. C18:1 is desaturated from C18:0 in the form of stearoyl-ACP (oleate biosynthesis I (plants)) and is subsequently incorporated into glycerolipids. The rest of the unsaturated fatty acids, C16:1, C16:2, C16:3, C18:2 and C18:3, on the other hand, are desaturated from C16:0 or C18:1 after C16:0 and C18:1 are incorporated into glycerolipids. These latter desaturation processes are catalyzed by membrane-bound fatty acid desaturases, and occur in chloroplasts and ER. Fatty acid desaturation is best studied in Arabidopsis using desaturase mutants. The depicted glycosylglyceride desaturation pathway illustrates the biosynthesis of 18:3-16:3-MGDG and 18:3-18:3-DGDG, the two most abundant glycosylglycerolipid found in chloroplast membranes. It is noteworthy that desaturation occurs on both sn-1 and sn-2 acyl chains, and that the order of the desaturation steps on one chain versus the other is not known. Here, all the possible steps are presented.
